Organism: Auraticoccus monumenti. Proteins placed by automatic annotation (unreviewed entries).

Sub-pathway: AMP from IMP
Step 1 of 2: adenylosuccinate synthase (EC 6.3.4.4). Genes: purA (SAMN04489747_1330, A0A1G6W2M2)
  IMP + L-aspartate + GTP = N(6)-(1,2-dicarboxyethyl)-AMP + GDP + phosphate + 2 H(+) [RHEA:15753]
Step 2 of 2: adenylosuccinate lyase (EC 4.3.2.2). Genes: SAMN04489747_1332 (A0A1G6W392)
  (2S)-2-[5-amino-1-(5-phospho-beta-D-ribosyl)imidazole-4-carboxamido]succinate = 5-amino-1-(5-phospho-beta-D-ribosyl)imidazole-4-carboxamide + fumarate [RHEA:23920]
  N(6)-(1,2-dicarboxyethyl)-AMP = fumarate + AMP [RHEA:16853]

Pathway: AMP biosynthesis via de novo pathway (purine metabolism) in Auraticoccus monumenti.
